Pyridoxine 5'-phosphate biosynthesis in Plasticicumulans lactativorans

Class: Cofactor biosynthesis. Proteins placed by automatic annotation (unreviewed entries).

Sub-pathway: pyridoxine 5'-phosphate from D-erythrose 4-phosphate
Step 3 of 5: phosphoserine transaminase (EC 2.6.1.52). Genes: serC (EV699_102218, A0A4R2L9Q4)
  4-(phosphooxy)-L-threonine + 2-oxoglutarate = (R)-3-hydroxy-2-oxo-4-phosphooxybutanoate + L-glutamate [RHEA:16573]
  O-phospho-L-serine + 2-oxoglutarate = 3-phosphooxypyruvate + L-glutamate [RHEA:14329]
Step 4 of 5: 4-hydroxythreonine-4-phosphate dehydrogenase (EC 1.1.1.262). Genes: pdxA (EV699_104187, A0A4R2L9F5)
  4-(phosphooxy)-L-threonine + NAD(+) = 3-amino-2-oxopropyl phosphate + CO2 + NADH [RHEA:32275]
Step 5 of 5: pyridoxine 5'-phosphate synthase (EC 2.6.99.2). Genes: pdxJ (EV699_11483, A0A4R2L8C3)
  3-amino-2-oxopropyl phosphate + 1-deoxy-D-xylulose 5-phosphate = pyridoxine 5'-phosphate + phosphate + 2 H2O + H(+) [RHEA:15265]
